7,8-dihydroneopterin triphosphate biosynthesis in Aurantiacibacter zhengii

Class: Cofactor biosynthesis. Proteins placed by automatic annotation (unreviewed entries).

Sub-pathway: 7,8-dihydroneopterin triphosphate from GTP
Step 1 of 1: GTP cyclohydrolase I (EC 3.5.4.16). Genes: folE (D2V07_16480, A0A418NNW6)
  GTP + H2O = 7,8-dihydroneopterin 3'-triphosphate + formate + H(+) [RHEA:17473]
